# Aminoacyl-tRNA biosynthesis - Arthrobacter alpinus A3
KEGG pathway arw00970
Organism: Arthrobacter alpinus A3 (Prokaryotes > Bacteria > Actinomycetota > Arthrobacter)
Projected from a reference pathway through KEGG orthologs, so not all of it need apply to this organism.
Class: Genetic Information Processing > Translation

Reactions
* L-Tyrosine => L-Tyrosyl-tRNA(Tyr). ATP + L-Tyrosine + tRNA(Tyr) <=> AMP + Diphosphate + L-Tyrosyl-tRNA(Tyr) (R02918, EC 6.1.1.1). Catalysed by tyrosyl-tRNA synthetase: MB46_04210.
* L-Alanine => L-Alanyl-tRNA. ATP + L-Alanine + tRNA(Ala) <=> AMP + Diphosphate + L-Alanyl-tRNA (R03038, EC 6.1.1.7). Catalysed by alanyl-tRNA synthetase: MB46_08555.
* L-Arginine => L-Arginyl-tRNA(Arg). ATP + L-Arginine + tRNA(Arg) <=> AMP + Diphosphate + L-Arginyl-tRNA(Arg) (R03646, EC 6.1.1.19). Catalysed by arginyl-tRNA synthetase: MB46_10955.
* L-Asparaginyl-tRNA(Asn) => L-Aspartyl-tRNA(Asn). L-Asparaginyl-tRNA(Asn) + L-Glutamate + Orthophosphate + ADP <=> L-Aspartyl-tRNA(Asn) + L-Glutamine + ATP + H2O (R04212, EC 6.3.5.6). Catalysed by aspartyl-tRNA(Asn)/glutamyl-tRNA(Gln) amidotransferase subunit A: MB46_06110, MB46_03040; aspartyl-tRNA(Asn)/glutamyl-tRNA(Gln) amidotransferase subunit B: MB46_03045; aspartyl-tRNA(Asn)/glutamyl-tRNA(Gln) amidotransferase subunit C: MB46_03035.
* L-Cysteine => L-Cysteinyl-tRNA(Cys). ATP + L-Cysteine + tRNA(Cys) <=> AMP + Diphosphate + L-Cysteinyl-tRNA(Cys) (R03650, EC 6.1.1.16). Catalysed by cysteinyl-tRNA synthetase: MB46_19080.
* Glutaminyl-tRNA => L-Glutamyl-tRNA(Gln). Glutaminyl-tRNA + L-Glutamate + Orthophosphate + ADP <=> L-Glutamyl-tRNA(Gln) + L-Glutamine + ATP + H2O (R03905, EC 6.3.5.7). Catalysed by aspartyl-tRNA(Asn)/glutamyl-tRNA(Gln) amidotransferase subunit A: MB46_06110, MB46_03040; aspartyl-tRNA(Asn)/glutamyl-tRNA(Gln) amidotransferase subunit B: MB46_03045; aspartyl-tRNA(Asn)/glutamyl-tRNA(Gln) amidotransferase subunit C: MB46_03035.
* Glycine => Glycyl-tRNA(Gly). ATP + Glycine + tRNA(Gly) <=> AMP + Diphosphate + Glycyl-tRNA(Gly) (R03654, EC 6.1.1.14). Catalysed by glycyl-tRNA synthetase: MB46_03235.
* L-Histidine => L-Histidyl-tRNA(His). ATP + L-Histidine + tRNA(His) <=> AMP + Diphosphate + L-Histidyl-tRNA(His) (R03655, EC 6.1.1.21). Catalysed by histidyl-tRNA synthetase: MB46_08625.
* L-Isoleucine => L-Isoleucyl-tRNA(Ile). ATP + L-Isoleucine + tRNA(Ile) <=> AMP + Diphosphate + L-Isoleucyl-tRNA(Ile) (R03656, EC 6.1.1.5). Catalysed by isoleucyl-tRNA synthetase: ileS (MB46_09000).
* L-Leucine => L-Leucyl-tRNA. ATP + L-Leucine + tRNA(Leu) <=> AMP + Diphosphate + L-Leucyl-tRNA (R03657, EC 6.1.1.4). Catalysed by leucyl-tRNA synthetase: MB46_04555.
* L-Lysine => L-Lysyl-tRNA. ATP + L-Lysine + tRNA(Lys) <=> AMP + Diphosphate + L-Lysyl-tRNA (R03658, EC 6.1.1.6). Catalysed by lysyl-tRNA synthetase, class II: MB46_15420.
* L-Methionine => L-Methionyl-tRNA. ATP + L-Methionine + tRNA(Met) <=> AMP + Diphosphate + L-Methionyl-tRNA (R03659, EC 6.1.1.10). Catalysed by methionyl-tRNA synthetase: MB46_10165.
* L-Methionyl-tRNA + 10-Formyltetrahydrofolate <=> Tetrahydrofolate + N-Formylmethionyl-tRNA (R03940, EC 2.1.2.9). Catalysed by methionyl-tRNA formyltransferase: MB46_07725.
* L-Phenylalanine => L-Phenylalanyl-tRNA(Phe). ATP + L-Phenylalanine + tRNA(Phe) <=> AMP + Diphosphate + L-Phenylalanyl-tRNA(Phe) (R03660, EC 6.1.1.20). Catalysed by phenylalanyl-tRNA synthetase alpha chain: MB46_17440, MB46_04060; phenylalanyl-tRNA synthetase beta chain: MB46_04065.
* L-Proline => L-Prolyl-tRNA(Pro). ATP + L-Proline + tRNA(Pro) <=> AMP + Diphosphate + L-Prolyl-tRNA(Pro) (R03661, EC 6.1.1.15). Catalysed by prolyl-tRNA synthetase: MB46_03720.
* L-Serine => L-Seryl-tRNA(Ser). ATP + L-Serine + tRNA(Ser) <=> AMP + Diphosphate + L-Seryl-tRNA(Ser) (R03662, EC 6.1.1.11). Catalysed by seryl-tRNA synthetase: MB46_15570.
* L-Threonine => L-Threonyl-tRNA(Thr). ATP + L-Threonine + tRNA(Thr) <=> AMP + Diphosphate + L-Threonyl-tRNA(Thr) (R03663, EC 6.1.1.3). Catalysed by threonyl-tRNA synthetase: thrS (MB46_08725).
* L-Tryptophan => L-Tryptophanyl-tRNA(Trp). ATP + L-Tryptophan + tRNA(Trp) <=> AMP + Diphosphate + L-Tryptophanyl-tRNA(Trp) (R03664, EC 6.1.1.2). Catalysed by tryptophanyl-tRNA synthetase: MB46_01895.
* L-Valine => L-Valyl-tRNA(Val). ATP + L-Valine + tRNA(Val) <=> AMP + Diphosphate + L-Valyl-tRNA(Val) (R03665, EC 6.1.1.9). Catalysed by valyl-tRNA synthetase: valS (MB46_09020).
* L-Aspartate => L-Aspartyl-tRNA(Asp). tRNA(Asp) + L-Aspartate + ATP <=> L-Aspartyl-tRNA(Asp) + Diphosphate + AMP (R05577, EC 6.1.1.12). Catalysed by aspartyl-tRNA synthetase: MB46_08620.
* L-Glutamate => L-Glutamyl-tRNA(Glu). tRNA(Glu) + L-Glutamate + ATP <=> L-Glutamyl-tRNA(Glu) + Diphosphate + AMP (R05578, EC 6.1.1.17). Catalysed by glutamyl-tRNA synthetase: MB46_09980.
* L-Serine => L-Seryl-tRNA(Sec). ATP + L-Serine + tRNA(Sec) <=> AMP + Diphosphate + L-Seryl-tRNA(Sec) (R08218, EC 6.1.1.11). Catalysed by seryl-tRNA synthetase: MB46_15570.

Other genes on the map
* MB46_16145: tRNA-Ala [K14218]
* MB46_08910: tRNA-Ala [K14218]
* MB46_08915: tRNA-Ala [K14218]
* MB46_12915: tRNA-Ala [K14218]
* MB46_01055: tRNA-Arg [K14219]
* MB46_10965: tRNA-Arg [K14219]
* MB46_09155: tRNA-Arg [K14219]
* MB46_18800: tRNA-Arg [K14219]
* MB46_03315: tRNA-Asn [K14220]
* MB46_03310: tRNA-Asn [K14220]
* MB46_15105: tRNA-Asp [K14221]
* MB46_07760: tRNA-Cys [K14222]
* MB46_02440: tRNA-Gln [K14223]
* MB46_09970: tRNA-Gln [K14223]
* MB46_09965: tRNA-Glu [K14224]
* MB46_15110: tRNA-Glu [K14224]
* MB46_16905: tRNA-Gly [K14225]
* MB46_07740: tRNA-Gly [K14225]
* MB46_07750: tRNA-Gly [K14225]
* MB46_09075: tRNA-Gly [K14225]
* MB46_07765: tRNA-Gly [K14225]
* MB46_09335: tRNA-His [K14226]
* MB46_16140: tRNA-Ile [K14227]
* MB46_05335: tRNA-Leu [K14228]
* MB46_16240: tRNA-Leu [K14228]
* MB46_10480: tRNA-Leu [K14228]
* MB46_02035: tRNA-Leu [K14228]
* MB46_07600: tRNA-Leu [K14228]
* MB46_15300: tRNA-Lys [K14229]
* MB46_10235: tRNA-Lys [K14229]
* MB46_10240: tRNA-Lys [K14229]
* MB46_13815: tRNA-Met [K14230]
* MB46_11860: tRNA-Met [K14230]
* MB46_11940: tRNA-Met [K14230]
* MB46_03380: tRNA-Met [K14230]
* MB46_15100: tRNA-Phe [K14231]
* MB46_09065: tRNA-Pro [K14232]
* MB46_04480: tRNA-Pro [K14232]
* MB46_17305: tRNA-Pro [K14232]
* MB46_18925: tRNA-Ser [K14233]
* MB46_14670: tRNA-Ser [K14233]
* MB46_18945: tRNA-Ser [K14233]
* MB46_18695: tRNA-Ser [K14233]
* MB46_00100: tRNA-Thr [K14234]
* MB46_19000: tRNA-Thr [K14234]
* MB46_13820: tRNA-Thr [K14234]
* MB46_13535: tRNA-Trp [K14235]
* MB46_14015: tRNA-Tyr [K14236]
* MB46_07755: tRNA-Val [K14237]
* MB46_07745: tRNA-Val [K14237]
* MB46_09445: tRNA-Val [K14237]
* MB46_07770: tRNA-Val [K14237]
